FMN biosynthesis in Listeria grandensis FSL F6-0971

Class: Cofactor biosynthesis. Proteins placed by automatic annotation (unreviewed entries).

Sub-pathway: FMN from riboflavin (ATP route)
Step 1 of 1: riboflavin kinase (EC 2.7.1.26); FAD synthase (EC 2.7.7.2). Genes: PGRAN_03220 (W7BJB5)
  riboflavin + ATP = FMN + ADP + H(+) [RHEA:14357]
  FMN + ATP + H(+) = FAD + diphosphate [RHEA:17237]
